One subsystem of 2026100.4 (emmamglass/bacterialvaginosis_interactions), a genome-scale metabolic model of Gardnerella kenyensis: 13 reactions and 8 genes.
The model file names no subsystems; reactions are grouped by the subsystem or pathway that their identifiers have in BiGG, VMH, KEGG or MetaCyc, so a group may be only a fragment of its pathway.
Gene identifiers with a prefix, such as gva:HMPREF0424_0899, appear to be sequence matches in KEGG and can belong to other species.

- 10-Formyltetrahydrofolate + L-Methionyl-tRNA <=> Tetrahydrofolate + N-Formylmethionyl-tRNA + H+ in the cytosol. 10-Formyltetrahydrofolate:L-methionyl-tRNA N-formyltransferase (EC 2.1.2.9), encoded by gva:HMPREF0424_0899 or tmr:Tmar_0918 or thep:DYI95_004580.
- Folate + 2 NADPH + 2 H+ <=> 2 NADP + Tetrahydrofolate in the cytosol. 5,6,7,8-Tetrahydrofolate:Nadp+ Oxidoreductase (EC 1.5.1.3), encoded by gva:HMPREF0424_0405.
- NADP + Tetrahydrofolate <=> NADPH + H+ + Dihydrofolate in the cytosol. 5,6,7,8-tetrahydrofolate:NADP+ oxidoreductase (EC 1.5.1.3), encoded by gva:HMPREF0424_0405.
- NAD + Dihydrofolate <=> NADH + H+ + Folate in the cytosol. Dihydrofolate:NAD+ oxidoreductase (EC 1.5.1.3), encoded by gva:HMPREF0424_0405.
- 2 NAD + Tetrahydrofolate <=> 2 NADH + 2 H+ + Folate in the cytosol. 5,6,7,8-Tetrahydrofolate:NAD+ oxidoreductase (EC 1.5.1.3), encoded by gva:HMPREF0424_0405.
- NADP + Dihydrofolate <=> NADPH + H+ + Folate in the cytosol. Dihydrofolate:NADP+ oxidoreductase (EC 1.5.1.3), encoded by gva:HMPREF0424_0405.
- NADH + H+ + Dihydrofolate <=> NAD + Tetrahydrofolate in the cytosol. 5,6,7,8-Tetrahydrofolate:NAD+ oxidoreductase (EC 1.5.1.3), encoded by gva:HMPREF0424_0405.
- Formate + ATP + Tetrahydrofolate <=> ADP + Phosphate + 10-Formyltetrahydrofolate in the cytosol. Formate--Tetrahydrofolate Ligase (EC 6.3.4.3), encoded by gva:HMPREF0424_1261.
- H+ + 10-Formyltetrahydrofolate <=> 5-10-Methenyltetrahydrofolate + H2O in the cytosol. Methenyltetrahydrofolate Cyclohydrolase (EC 3.5.4.9), encoded by gva:HMPREF0424_0600.
- NADPH + 5-10-Methenyltetrahydrofolate <=> NADP + 5-10-Methylenetetrahydrofolate in the cytosol. Methylenetetrahydrofolate Dehydrogenase (Nadp+) (EC 1.5.1.5), encoded by gva:HMPREF0424_0600.
- NADH + H+ + 5-10-Methylenetetrahydrofolate <=> NAD + 5-Methyltetrahydrofolate in the cytosol. 5-Methyltetrahydrofolate:Nad+ Oxidoreductase (EC 1.5.1.20), encoded by gva:HMPREF0424_0933.
- NADPH + H+ + 5-10-Methylenetetrahydrofolate <=> NADP + 5-Methyltetrahydrofolate in the cytosol. 5,10-methylenetetrahydrofolate reductase (FADH)-(NADP) (EC 1.5.1.20), encoded by gva:HMPREF0424_0933.
- 2 H+ + Tetrahydrofolate + N-Formyl-GAR <=> H2O + 5-10-Methenyltetrahydrofolate + GAR in the cytosol. N2-Formyl-N1-(5-phospho-D-ribosyl)glycinamide formyltransferase (EC 2.1.2.2), encoded by gva:HMPREF0424_1029.

Genes: gva:HMPREF0424_0899, tmr:Tmar_0918, thep:DYI95_004580, gva:HMPREF0424_0600, gva:HMPREF0424_0405, gva:HMPREF0424_1261, gva:HMPREF0424_1029, gva:HMPREF0424_0933

Subsystem: One carbon pool by folate